# Teichoic acid biosynthesis - Mycolicibacterium mageritense
KEGG pathway mmat00552
Organism: Mycolicibacterium mageritense (Prokaryotes > Bacteria > Actinomycetota > Mycolicibacterium)
The steps and any description are KEGG's general ones. This genome's genes are matched to them by orthology.
Class: Metabolism > Glycan biosynthesis and metabolism

Teichoic acids (TAs) are a class of cell surface glycopolymers found in the cell wall of Gram-positive bacteria. They are anionic polymers consisting of glycerol phosphate (GroP) or ribitol phosphate (RboP) repeat units linked by phosphodiester bonds. There are two types of teichoic acids: wall teichoic acid (WTA), which is attached to peptidoglycan by a disaccharide linkage unit, and lipoteichoic acid (LTA), which is attached to the plasma membrane by the Glc-DAG anchor. The repat units of both WTA and LTA may further be modified by glycosyl residues and/or D-alanine esters, generating structural variations.

Reactions
* di-trans,poly-cis-Undecaprenyl diphosphate => di-trans,poly-cis-Undecaprenyl phosphate. di-trans,poly-cis-Undecaprenyl diphosphate + H2O <=> di-trans,poly-cis-Undecaprenyl phosphate + Orthophosphate (R05627, EC 3.6.1.27). Catalysed by undecaprenyl-diphosphatase: uppP (MMAGJ_71470).
* UDP-N-acetyl-D-glucosamine + di-trans,poly-cis-Undecaprenyl phosphate => N-Acetyl-alpha-D-glucosaminyl-diphospho-ditrans,octacis-undecaprenol. UDP-N-acetyl-D-glucosamine + di-trans,poly-cis-Undecaprenyl phosphate <=> N-Acetyl-alpha-D-glucosaminyl-diphospho-ditrans,octacis-undecaprenol + UMP (R12859, EC 2.7.8.33). Catalysed by UDP-GlcNAc:undecaprenyl-phosphate/decaprenyl-phosphate GlcNAc-1-phosphate transferase: wecA (MMAGJ_02080).
* N-Acetyl-alpha-D-glucosaminyl-diphospho-ditrans,octacis-undecaprenol + UDP-N-acetyl-D-mannosamine => N-Acetyl-beta-D-mannosaminyl-(1->4)-N-acetyl-alpha-D-glucosaminyl-diphospho-ditrans,octacis-undecaprenol. UDP-N-acetyl-D-mannosamine + N-Acetyl-alpha-D-glucosaminyl-diphospho-ditrans,octacis-undecaprenol <=> N-Acetyl-beta-D-mannosaminyl-(1->4)-N-acetyl-alpha-D-glucosaminyl-diphospho-ditrans,octacis-undecaprenol + UDP (R06129, EC 2.4.1.187). Catalysed by N-acetylglucosaminyldiphosphoundecaprenol N-acetyl-beta-D-mannosaminyltransferase: MMAGJ_38370.

Compounds on the reference map, across all species
UDP-N-acetyl-alpha-D-glucosamine; Choline; D-Alanine; CDP-choline; Phosphatidylglycerol; CDP-glycerol; Choline phosphate; 1,2-Diacyl-sn-glycerol; CDP-ribitol; di-trans,poly-cis-Undecaprenyl diphosphate; UDP-2-acetamido-4-dehydro-2,6-dideoxyglucose; di-trans,poly-cis-Undecaprenyl phosphate; N-Acetyl-beta-D-mannosaminyl-(1->4)-N-acetyl-alpha-D-glucosaminyl-diphospho-ditrans,octacis-undecaprenol; UDP-D-glucose; UDP-D-galactose; UDP-N-acetyl-D-glucosamine; UDP-N-acetyl-D-galactosamine; UDP-N-acetyl-D-mannosamine; beta-GlcNAc-P-undecaprenol; N-Acetyl-alpha-D-glucosaminyl-diphospho-ditrans,octacis-undecaprenol; 4-O-[(2R)-1-Glycerophospho]-N-acetyl-beta-D-mannosaminyl-(1->4)-N-acetyl-alpha-D-glucosaminyl-diphospho-ditrans,octacis-undecaprenol; PolyGroP-WTA; alpha-Glycosylated WTA; Und-PP-GlcNAc-ManNAc-GroP-RboP; PolyRboP-WTA; beta-Glycosylated WTA; (Ala)1 (Glc)1 (GlcNAc)1 (Gro)1 (ManNAc)1 (Rib-ol)2 (*)1 (P)3 (PP-Und)1; (GlcNAc)1 (Gro)2 (ManNAc)1 (P)2 (PP-Und)1; (GlcNAc)1 (Gro)2 (ManNAc)1 (Rib-ol)1 (*)1 (P)3 (PP-Und)1; alpha-O-GlcNAcylated WTA; (Ala)1 (GlcNAc)2 (Gro)2 (ManNAc)1 (Rib-ol)1 (*)1 (P)3 (PP-Und)1; beta-O-GlcNAcylated WTA; (Ala)1 (GlcNAc)2 (Gro)2 (ManNAc)1 (Rib-ol)1 (*)1 (P)3 (PP-Und)1; (GlcNAc)2 (Gro)2 (ManNAc)1 (Rib-ol)1 (*)1 (P)3 (PP-Und)1; (Ala)1 (GlcNAc)2 (Gro)2 (ManNAc)1 (Rib-ol)1 (*)1 (P)3 (PP-Und)1; (Ala)1 (Glc)1 (GlcNAc)1 (Gro)2 (ManNAc)1 (*)1 (P)2 (PP-Und)1; beta-Glc-DAG; Glc2-DAG; GroP-Glc2DAG; Polyglycerolphosphate lipoteichoic acid; (DAG)1 (Glc)2 (GlcNAc)1 (Gro)2 (*)1 (P)2; (Ala)1 (DAG)1 (Glc)2 (GlcNAc)1 (Gro)2 (*)1 (P)2; alpha-Glc-DAG; GalGlc-DAG; GroP-Gal-Glc-DAG; Polyglycerolphosphate lipoteichoic acid; Und-P-Gal; (DAG)1 (Gal)2 (Glc)1 (Gro)2 (*)1 (P)2; (Ala)1 (DAG)1 (Gal)2 (Glc)1 (Gro)2 (*)1 (P)2; UDP-AATGal; (FucNAc4N)1 (PP-Und)1; (FucNAc4N)1 (Glc)1 (PP-Und)1; (FucNAc4N)1 (Glc)1 (Rib-ol)1 (P)1 (PP-Und)1; (FucNAc4N)1 (GalNAc)1 (Glc)1 (Rib-ol)1 (P)1 (PP-Und)1; (FucNAc4N)1 (GalNAc)2 (Glc)1 (Rib-ol)1 (P)1 (PP-Und)1; (Cho)1 (FucNAc4N)1 (GalNAc)2 (Glc)1 (Rib-ol)1 (P)2 (PP-Und)1; (Cho)2 (FucNAc4N)1 (GalNAc)2 (Glc)1 (Rib-ol)1 (P)3 (PP-Und)1; (Cho)4 (FucNAc4N)2 (GalNAc)4 (Glc)2 (Rib-ol)2 (*)1 (P)6 (PP-Und)1; (Cho)4 (DAG)1 (FucNAc4N)2 (GalNAc)4 (Glc)3 (Rib-ol)2 (*)1 (P)6

Related pathways
* Glycerolipid metabolism; Terpenoid backbone biosynthesis
